XMP biosynthesis via de novo pathway in Thermothielavioides terrestris NRRL 8126

Class: Purine metabolism. Proteins placed by automatic annotation (unreviewed entries).

Sub-pathway: XMP from IMP
Step 1 of 1: IMP dehydrogenase (EC 1.1.1.205). Genes: THITE_2113541 (G2R3B1)
  IMP + NAD(+) + H2O = XMP + NADH + H(+) [RHEA:11708]
